# Coenzyme metabolism > chlorophyll metabolism > chlorophyll biosynthesis > protochlorophyllide oxidoreductase (POR) activities

Organism: Gossypium hirsutum
Source: MapMan bin assignment (PLAZA 5.0)

Coenzyme metabolism > chlorophyll metabolism > chlorophyll biosynthesis > protochlorophyllide oxidoreductase (POR) activities > light-dependent POR (8):
Gohir.A04G024700, Gohir.D05G359200, Gohir.1Z049412, Gohir.D13G149932, Gohir.A13G145100, Gohir.D04G144500, Gohir.D13G149866, Gohir.A04G104700

Coenzyme metabolism > chlorophyll metabolism > chlorophyll biosynthesis > protochlorophyllide oxidoreductase (POR) activities > light-dependent POR chaperone (CPP1) (4):
Gohir.A03G073700 Gohir.D03G100100 Gohir.A12G061100 Gohir.D12G061200

Identifier: 7.13.1.4
Parent bin: Coenzyme metabolism > chlorophyll metabolism > chlorophyll biosynthesis
Child terms with annotated genes: Coenzyme metabolism > chlorophyll metabolism > chlorophyll biosynthesis > protochlorophyllide oxidoreductase (POR) activities > light-dependent POR (8); Coenzyme metabolism > chlorophyll metabolism > chlorophyll biosynthesis > protochlorophyllide oxidoreductase (POR) activities > light-dependent POR chaperone (CPP1) (4)
